Organism: Anas platyrhynchos platyrhynchos. Proteins placed by automatic annotation (unreviewed entries).

Sub-pathway: glutathione from L-cysteine and L-glutamate
Step 1 of 2: glutamate--cysteine ligase (EC 6.3.2.2). Genes: GCLC (U3I5T1)
  L-cysteine + L-glutamate + ATP = gamma-L-glutamyl-L-cysteine + ADP + phosphate + H(+) [RHEA:13285]
Step 2 of 2: glutathione synthase (EC 6.3.2.3). Genes: GSS (U3J7I2)
  gamma-L-glutamyl-L-cysteine + glycine + ATP = glutathione + ADP + phosphate + H(+) [RHEA:13557]
  gamma-L-glutamyl-(2S)-2-aminobutanoate + glycine + ATP = ophthalmate + ADP + phosphate + H(+) [RHEA:72075]

Not placed at a step:
Other members. Genes: ENSAPLG00000028266.1 (A0A493T1K6), ENSAPLG00000029990.1 (A0A493TR64)

Pathway: glutathione biosynthesis (sulfur metabolism) in Anas platyrhynchos platyrhynchos.
